IMP biosynthesis via de novo pathway in Actinomadura bangladeshensis

Class: Purine metabolism. Proteins placed by automatic annotation (unreviewed entries).

Sub-pathway: IMP from 5-formamido-1-(5-phospho-D-ribosyl)imidazole-4-carboxamide
Step 1 of 1: IMP cyclohydrolase (EC 3.5.4.10); phosphoribosylaminoimidazolecarboxamide formyltransferase (EC 2.1.2.3). Genes: purH (E1284_28730, A0A4R4NL72)
  IMP + H2O = 5-formamido-1-(5-phospho-D-ribosyl)imidazole-4-carboxamide [RHEA:18445]
  (6R)-10-formyltetrahydrofolate + 5-amino-1-(5-phospho-beta-D-ribosyl)imidazole-4-carboxamide = 5-formamido-1-(5-phospho-D-ribosyl)imidazole-4-carboxamide + (6S)-5,6,7,8-tetrahydrofolate [RHEA:22192]

Sub-pathway: N(1)-(5-phospho-D-ribosyl)glycinamide from 5-phospho-alpha-D-ribose 1-diphosphate
Step 1 of 2: amidophosphoribosyltransferase (EC 2.4.2.14). Genes: purF (E1284_20205, A0A4R4NVC9)
  5-phospho-beta-D-ribosylamine + L-glutamate + diphosphate = 5-phospho-alpha-D-ribose 1-diphosphate + L-glutamine + H2O [RHEA:14905]
Step 2 of 2: phosphoribosylamine--glycine ligase (EC 6.3.4.13). Genes: purD (E1284_20445, A0A4R4NV79)
  5-phospho-beta-D-ribosylamine + glycine + ATP = N(1)-(5-phospho-beta-D-ribosyl)glycinamide + ADP + phosphate + H(+) [RHEA:17453]

Sub-pathway: N(2)-formyl-N(1)-(5-phospho-D-ribosyl)glycinamide from N(1)-(5-phospho-D-ribosyl)glycinamide (10-formyl THF route)
Step 1 of 1: phosphoribosylglycinamide formyltransferase 1 (EC 2.1.2.2). Genes: purN (E1284_28735, A0A4R4NKL3)
  N(1)-(5-phospho-beta-D-ribosyl)glycinamide + (6R)-10-formyltetrahydrofolate = N(2)-formyl-N(1)-(5-phospho-beta-D-ribosyl)glycinamide + (6S)-5,6,7,8-tetrahydrofolate + H(+) [RHEA:15053]

Sub-pathway: 5-amino-1-(5-phospho-D-ribosyl)imidazole from N(2)-formyl-N(1)-(5-phospho-D-ribosyl)glycinamide
Step 1 of 2: phosphoribosylformylglycinamidine synthase (EC 6.3.5.3). Genes: purL (E1284_20165, A0A4R4NWI9), purS (E1284_20150, A0A4R4NYX8)
  N(2)-formyl-N(1)-(5-phospho-beta-D-ribosyl)glycinamide + L-glutamine + ATP + H2O = 2-formamido-N(1)-(5-O-phospho-beta-D-ribosyl)acetamidine + L-glutamate + ADP + phosphate + H(+) [RHEA:17129]
Step 1 of 2: phosphoribosylformylglycinamidine synthase (EC 6.3.5.3); glutaminase (EC 3.5.1.2). Genes: purQ (E1284_20160, A0A4R4NUQ1)
  N(2)-formyl-N(1)-(5-phospho-beta-D-ribosyl)glycinamide + L-glutamine + ATP + H2O = 2-formamido-N(1)-(5-O-phospho-beta-D-ribosyl)acetamidine + L-glutamate + ADP + phosphate + H(+) [RHEA:17129]
  L-glutamine + H2O = L-glutamate + NH4(+) [RHEA:15889]
Step 2 of 2: phosphoribosylformylglycinamidine cyclo-ligase (EC 6.3.3.1). Genes: purM (E1284_20210, A0A4V2XM95)
  2-formamido-N(1)-(5-O-phospho-beta-D-ribosyl)acetamidine + ATP = 5-amino-1-(5-phospho-beta-D-ribosyl)imidazole + ADP + phosphate + H(+) [RHEA:23032]

Sub-pathway: 5-amino-1-(5-phospho-D-ribosyl)imidazole-4-carboxylate from 5-amino-1-(5-phospho-D-ribosyl)imidazole (N5-CAIR route)
Step 1 of 2: 5-(carboxyamino)imidazole ribonucleotide synthase (EC 6.3.4.18). Genes: purK (E1284_40420, A0A4R4N1T0)
  5-amino-1-(5-phospho-beta-D-ribosyl)imidazole + hydrogencarbonate + ATP = 5-carboxyamino-1-(5-phospho-D-ribosyl)imidazole + ADP + phosphate + 2 H(+) [RHEA:19317]
Step 2 of 2: 5-(carboxyamino)imidazole ribonucleotide mutase (EC 5.4.99.18). Genes: purE (E1284_40075, A0A4R4N5L3)
  5-carboxyamino-1-(5-phospho-D-ribosyl)imidazole + H(+) = 5-amino-1-(5-phospho-D-ribosyl)imidazole-4-carboxylate [RHEA:13193]

Sub-pathway: 5-amino-1-(5-phospho-D-ribosyl)imidazole-4-carboxamide from 5-amino-1-(5-phospho-D-ribosyl)imidazole-4-carboxylate
Step 1 of 2: phosphoribosylaminoimidazolesuccinocarboxamide synthase (EC 6.3.2.6). Genes: E1284_38135 (A0A4R4N6C5)
  5-amino-1-(5-phospho-D-ribosyl)imidazole-4-carboxylate + L-aspartate + ATP = (2S)-2-[5-amino-1-(5-phospho-beta-D-ribosyl)imidazole-4-carboxamido]succinate + ADP + phosphate + 2 H(+) [RHEA:22628]
Step 2 of 2: adenylosuccinate lyase (EC 4.3.2.2). Genes: E1284_20440 (A0A4R4NUH1), purB (E1284_03135, A0A4R4PEN6)
  N(6)-(1,2-dicarboxyethyl)-AMP = fumarate + AMP [RHEA:16853]
  (2S)-2-[5-amino-1-(5-phospho-beta-D-ribosyl)imidazole-4-carboxamido]succinate = 5-amino-1-(5-phospho-beta-D-ribosyl)imidazole-4-carboxamide + fumarate [RHEA:23920]

Sub-pathway: formate from 10-formyl-5,6,7,8-tetrahydrofolate
Step 1 of 1: formyltetrahydrofolate deformylase (EC 3.5.1.10). Genes: purU (E1284_33695, A0A4R4NCA7)
  (6R)-10-formyltetrahydrofolate + H2O = (6S)-5,6,7,8-tetrahydrofolate + formate + H(+) [RHEA:19833]
